Regulon: LOC106309945 targets (part 1 of 2)
Species: Brassica oleracea
Database: PlantRegMap
Product: ethylene-responsive transcription factor CRF4-like
Method: promoter motif matches that lie in conserved elements or pass the FunTFBS conservation filter

Targets with a functional binding site (FunTFBS) (631):
LOC106330742, LOC106319212, LOC106300453, LOC106337822, LOC106318191, LOC106322712, LOC106318422, LOC106341606, LOC106311936, LOC106340298, LOC106328460, LOC106293368, LOC106310705, LOC106303875, LOC106341247, LOC106323491, LOC106336998, TRNAN-GUU, LOC106298552, LOC106342604, LOC106295464, LOC106303913, LOC106318279, LOC106334962, LOC106311356,
LOC106310790, LOC106295454, LOC106324723, LOC106335695, LOC106295374, LOC106307505, LOC106315345, LOC106333870, LOC106323047, LOC106324785, LOC106305081, LOC106317237, LOC106319298, LOC106314889, LOC106308247, LOC106312404, LOC106295195, LOC106327950, LOC106299136, LOC106319730, LOC106341343, LOC106323413, LOC106295857, LOC106327504, LOC106340433,
LOC106293941, LOC106343617, LOC106316350, LOC106317210, LOC106336149, LOC106345011, LOC106331985, LOC106321609, LOC106311481, LOC106311926, LOC106306608, LOC106294748, LOC106293522, LOC106337126, LOC106316967, LOC106324742, LOC106330827, LOC106336672, LOC106327368, LOC106333282, LOC106292167, LOC106342892, LOC106338742, LOC106306454, LOC106321545,
LOC106298071, LOC106317183, LOC106322785, LOC106297892, LOC106294774, LOC106333752, LOC106293015, LOC106293021, LOC106301840, LOC106315773, LOC106293122, LOC106292968, LOC106312105, LOC106300384, LOC106293598, LOC106305733, LOC106333261, LOC106309616, LOC106313114, LOC106303826, LOC106316429, LOC106312959, LOC106323441, LOC106333528, LOC106310091,
LOC106307690, LOC106296070, LOC106329690, LOC106294664, LOC106319781, LOC106342745, LOC106322914, LOC106293034, LOC106335625, LOC106328693, LOC106330062, LOC106310595, LOC106318912, LOC106326854, LOC106337436, LOC106299040, LOC106305735, LOC106304190, LOC106296344, LOC106296843, LOC106326908, LOC106312423, LOC106303601, LOC106324773, LOC106317385,
LOC106336913, LOC106338655, LOC106312657, LOC106299578, LOC106326565, LOC106319022, LOC106327636, LOC106329285, LOC106303284, LOC106338768, LOC106338964, LOC106307463, LOC106340539, LOC106325322, LOC106308988, LOC106307913, LOC106302192, LOC106328585, TRNAL-CAG, LOC106330542, LOC106332342, LOC106331667, LOC106319663, LOC106293516, LOC106333787,
TRNAE-CUC, LOC106323975, LOC106304186, LOC106344850, LOC106300338, LOC106302397, LOC106327946, LOC106292369, LOC106297716, LOC106320082, LOC106338259, LOC106302914, LOC106337375, LOC106303556, LOC106300326, LOC106323569, LOC106311584, LOC106345052, LOC106342091, LOC106341541, LOC106309802, TRNAS-CGA, LOC106322473, LOC106319030, LOC106309899,
LOC106312622, LOC106301149, LOC106322644, LOC106311288, LOC106336504, LOC106305898, LOC106315183, LOC106299161, LOC106314599, LOC106336179, LOC106305885, LOC106329501, LOC106313165, LOC106303210, LOC106335007, LOC106296881, LOC106319523, LOC106303862, LOC106321975, LOC106331481, LOC106314034, LOC106328097, TRNAY-GUA, LOC106318962, LOC106332647,
LOC106303261, LOC106293590, LOC106331813, LOC106332180, LOC106307176, LOC106311488, LOC106317288, LOC106328432, LOC106318584, LOC106301501, LOC106306857, LOC106334388, LOC106316929, LOC106334249, LOC106312835, LOC106318998, LOC106335383, LOC106297012, LOC106312264, LOC106307554, LOC106293653, LOC106312210, LOC106300540, LOC106303288, LOC106312251,
LOC106294326, LOC106338122, LOC106337353, LOC106319527, LOC106312656, LOC106309680, orf311, LOC106303385, LOC106305424, LOC106325851, LOC106315213, LOC106303112, LOC106311840, LOC106319071, LOC106342433, LOC106332608, LOC106329013, LOC106300036, LOC106305257, LOC106306149, LOC106330806, LOC106296580, LOC106306673, LOC106329623, LOC106331487,
LOC106309307, LOC106319036, LOC106312341, LOC106331709, LOC106301656, LOC106328421, LOC106317499, LOC106331966, LOC106327186, LOC106341898, LOC106332149, LOC106312686, LOC106320527, LOC106312927, LOC106301978, LOC106307612, LOC106319619, LOC106329811, LOC106325868, LOC106308708, LOC106310075, LOC106304909, LOC106315128, LOC106343679, LOC106328624,
LOC106332980, LOC106318118, LOC106294637, LOC106327817, LOC106315977, LOC106310994, LOC106294401, LOC106331058, LOC106307759, LOC106344602, LOC106305299, LOC106313297, LOC106337272, LOC106308417, LOC106312301, LOC106307491, LOC106341865, LOC106308425, LOC106297911, LOC106333769, LOC106320560, LOC106312162, LOC106336410, LOC106305769, LOC106331904,
LOC106323818, LOC106339923, LOC106335027, LOC106317008, LOC106304861, LOC106317394, LOC106299777, LOC106330440, LOC106343817, LOC106292433, LOC106312037, LOC106330807, LOC106320620, LOC106322818, LOC106343087, LOC106336232, LOC106341131, LOC106300241, LOC106332146, LOC106335304, LOC106306789, LOC106310145, LOC106314842, TRNAS-GCU, LOC106339729,
LOC106327213, LOC106311769, LOC106320422, LOC106331083, LOC106314890, LOC106313301, LOC106314217, LOC106334414, LOC106317246, LOC106309659, LOC106343463, LOC106343769, LOC106293414, LOC106332469, LOC106315302, LOC106329671, LOC106298178, LOC106344980, LOC106324818, LOC106296132, LOC106315713, LOC106330093, LOC106307218, LOC106301493, LOC106309825,
LOC106313064, LOC106325661, LOC106342639, TRNAV-CAC, LOC106321020, LOC106312465, LOC106295433, LOC106311842, LOC106337354, LOC106343686, LOC106343248, LOC106330191, LOC106293267, LOC106306127, LOC106334425, LOC106315821, LOC106293032, LOC106325768, LOC106317591, LOC106292460, LOC106335486, LOC106322862, LOC106337790, LOC106333809, LOC106341262,
LOC106327512, LOC106310327, LOC106326283, LOC106344192, LOC106342279, LOC106340207, LOC106295391, LOC106326815, LOC106335046, LOC106340150, LOC106339465, LOC106302287, LOC106324616, LOC106307588, LOC106331152, LOC106327015, LOC106326972, LOC106343458, LOC106315613, LOC106300185, LOC106327179, LOC106294543, LOC106294213, LOC106320654, LOC106338415,
LOC106336048, LOC106304408, LOC106295743, LOC106335608, LOC106344407, LOC106343670, LOC106340824, LOC106305535, LOC106324880, LOC106305866, LOC106334452, LOC106344791, LOC106301365, LOC106300319, LOC106334935, LOC106332319, LOC106304266, LOC106318681, LOC106334138, LOC106306951, LOC106316398, LOC106297903, LOC106316171, LOC106332328, LOC106295218,
LOC106311454, LOC106292898, LOC106301624, LOC106298211, LOC106340658, LOC106294566, LOC106294440, LOC106308819, LOC106315859, LOC106326650, LOC106344006, LOC106343211, LOC106299938, LOC106342463, LOC106335860, LOC106301231, LOC106331674, LOC106326873, LOC106327169, LOC106308896, LOC106324877, LOC106318592, LOC106311741, LOC106298459, LOC106341543,
LOC106311629, LOC106304039, LOC106338190, LOC106303863, LOC106302748, LOC106312300, LOC106306705, LOC106316966, LOC106336234, LOC106334536, LOC106317834, LOC106297686, LOC106320619, LOC106339587, LOC106336699, LOC106293846, LOC106330298, LOC106335164, LOC106294441, LOC106327063, LOC106319647, LOC106303577, LOC106327848, LOC106327952, LOC106316272,
LOC106307740, LOC106295172, LOC106322694, LOC106311768, LOC106343849, LOC106323727, LOC106308143, LOC106308728, LOC106303093, LOC106309311, LOC106292867, LOC106329787, LOC106307790, LOC106309814, LOC106294169, LOC106314043, LOC106329483, LOC106309496, LOC106306455, LOC106331108, LOC106310063, LOC106317408, LOC106315803, LOC106331149, LOC106325253,
LOC106325836, LOC106301572, LOC106309119, LOC106328811, LOC106344272, LOC106308889, LOC106305192, LOC106313740, LOC106318550, LOC106333609, TRNAM-CAU, LOC106311855, LOC106298942, LOC106318549, LOC106295912, LOC106303906, LOC106344828, LOC106297515, LOC106303325, LOC106319161, LOC106304943, LOC106326976, LOC106313809, LOC106293900, LOC106298482,
LOC106323698, LOC106315768, LOC106307686, LOC106332513, LOC106298674, LOC106315136, LOC106342319, LOC106292376, LOC106305872, LOC106307635, LOC106319848, LOC106320982, LOC106333658, LOC106307714, LOC106344562, LOC106324581, LOC106324740, LOC106343770, LOC106311364, LOC106342236, LOC106319319, LOC106333167, LOC106342720, LOC106298774, LOC106332056,
TRNAK-UUU, LOC106324191, LOC106319882, LOC106326975, LOC106325680, LOC106315229, LOC106338121, LOC106302118, LOC106320910, LOC106308041, LOC106300761, LOC106296324, LOC106308619, LOC106312809, TRNAQ-UUG, LOC106317655, LOC106322442, LOC106317829, LOC106295197, LOC106319466, LOC106333337, LOC106344026, LOC106329831, LOC106319923, LOC106306808,
LOC106305750, LOC106293396, LOC106334424, LOC106342616, LOC106297356, LOC106318677, LOC106334519, LOC106341144, LOC106318025, LOC106302011, LOC106298553, LOC106320844, LOC106326509, LOC106327459, LOC106302672, LOC106303677, LOC106319922, LOC106293780, LOC106335644, LOC106292838, LOC106309618, LOC106334189, LOC106324287, trnC, LOC106317213,
LOC106326716, LOC106309120, LOC106336877, TRNAG-CCC, LOC106305633, LOC106335114, LOC106341490, LOC106312010, LOC106340431, LOC106335690, LOC106343464, LOC106317818, LOC106298695, LOC106294593, LOC106326668, LOC106292965, LOC106336213, LOC106308325, LOC106327025, LOC106340959, LOC106307638, LOC106319494, LOC106342173, LOC106312727, LOC106293624,
LOC106330290, LOC106330270, LOC106325011, LOC106301568, LOC106308348, LOC106328404

Targets with a motif in a conserved element (2045):
TRNAR-CCG LOC106312231 LOC106325691 LOC106327163 LOC106339067 LOC106320021 LOC106338582 LOC106332632 LOC106312258 LOC106295521 LOC106318158 LOC106318567 LOC106322958 LOC106331981 LOC106343666 LOC106296850 LOC106315681 LOC106294592 LOC106335960 LOC106329297 LOC106314927 LOC106313756 orf101b LOC106329101 LOC106341091
LOC106299769 LOC106320481 LOC106311246 LOC106331833 LOC106327266 LOC106301239 LOC106334818 LOC106293902 LOC106321234 LOC106302727 LOC106295056 trnY LOC106342104 LOC106319312 LOC106312880 LOC106318045 LOC106294620 LOC106327185 LOC106297122 LOC106304678 LOC106334669 LOC106331683 LOC106294662 LOC106310840 LOC106314013
LOC106296634 LOC106333247 LOC106315756 LOC106312962 LOC106294787 LOC106292543 LOC106312242 LOC106311654 LOC106316432 LOC106311567 LOC106303456 LOC106334966 LOC106342595 LOC106294959 LOC106320488 LOC106338746 LOC106300609 LOC106318013 LOC106331629 LOC106330217 LOC106313083 LOC106296541 LOC106305989 LOC106292648 LOC106343641
LOC106332940 LOC106318932 LOC106339192 LOC106311079 LOC106337179 LOC106309179 LOC106338170 LOC106298151 LOC106292478 LOC106325197 LOC106327328 LOC106295485 LOC106293833 LOC106300239 LOC106320722 LOC106297085 LOC106327750 LOC106307473 LOC106296355 LOC106309376 LOC106340697 LOC106292510 LOC106294322 LOC106296463 LOC106337447
LOC106336566 LOC106342255 LOC106320870 LOC106299134 LOC106310927 LOC106332850 LOC106309879 LOC106316709 LOC106338331 LOC106310275 LOC106294617 LOC106337008 LOC106320416 LOC106334949 LOC106299887 LOC106308222 LOC106317325 LOC106328937 LOC106336129 LOC106308077 LOC106293810 LOC106316148 LOC106335323 LOC106303641 LOC106293057
LOC106343580 LOC106308345 LOC106344285 LOC106295181 LOC106320288 TRNAC-GCA LOC106343510 LOC106343602 LOC106295598 LOC106308015 LOC106305864 LOC106311580 LOC106314779 LOC106334476 LOC106332762 LOC106295147 LOC106311906 LOC106336656 LOC106334662 LOC106297036 LOC106308548 LOC106344015 LOC106300507 LOC106311021 TRNAK-CUU
LOC106301241 LOC106326921 LOC106320363 LOC106308122 LOC106307277 LOC106332755 LOC106326766 LOC106301202 LOC106331490 LOC106319038 LOC106313381 LOC106336911 LOC106328069 LOC106292591 LOC106318714 LOC106337111 LOC106331491 LOC106296596 LOC106318791 LOC106338632 LOC106299612 LOC106318036 LOC106340027 LOC106292596 LOC106331917
LOC106325493 TRNAA-UGC LOC106323692 LOC106315547 LOC106334920 LOC106305930 LOC106336166 LOC106331880 LOC106318936 LOC106333075 LOC106319226 LOC106330232 LOC106295666 LOC106294807 LOC106301418 LOC106312374 LOC106332490 LOC106312110 LOC106300800 LOC106310364 LOC106317895 LOC106321220 LOC106300028 LOC106335028 LOC106294789
LOC106307578 LOC106331620 LOC106334460 LOC106315406 LOC106309071 LOC106318547 LOC106319182 TRNAP-UGG LOC106296652 LOC106299758 LOC106317786 LOC106312581 LOC106309103 LOC106297192 LOC106337701 LOC106292807 LOC106334090 LOC106336478 LOC106344592 LOC106297003 LOC106304625 LOC106293411 LOC106334557 LOC106323078 ccmFC
LOC106316786 LOC106316825 LOC106313658 LOC106305397 LOC106317671 LOC106327098 LOC106313933 LOC106332427 LOC106305011 LOC106312804 LOC106328940 LOC106333933 LOC106298489 LOC106335098 LOC106335064 LOC106326833 LOC106322567 LOC106317633 LOC106341152 LOC106327932 LOC106305651 LOC106298830 LOC106301694 LOC106306078 LOC106332820
LOC106307783 LOC106302032 LOC106307713 LOC106328437 LOC106337024 LOC106315335 LOC106318144 LOC106327201 LOC106300303 LOC106332285 LOC106307698 LOC106301711 LOC106310073 LOC106324437 LOC106331358 LOC106333868 LOC106295493 LOC106326480 LOC106323271 LOC106326969 LOC106307619 LOC106298639 LOC106317855 LOC106311730 LOC106320108
LOC106305068 LOC106331370 LOC106342824 LOC106295129 LOC106294980 LOC106307298 LOC106334624 LOC106306605 LOC106344008 LOC106317125 LOC106309224 LOC106304708 LOC106303858 LOC106344159 LOC106292629 LOC106327222 LOC106333149 LOC106324136 LOC106310838 LOC106339283 LOC106302140 LOC106299226 LOC106301085 LOC106332623 LOC106319598
LOC106308346 LOC106344193 LOC106301457 LOC106336277 LOC106312874 LOC106304934 LOC106330680 LOC106292964 LOC106316459 LOC106319928 LOC106319998 LOC106334685 LOC106298209 LOC106298644 LOC106326980 LOC106320190 LOC106341861 LOC106298665 LOC106317415 LOC106327330 LOC106307433 LOC106309635 LOC106300320 LOC106306590 LOC106305806
LOC106310185 LOC106333172 LOC106322832 LOC106344019 LOC106312019 LOC106293031 LOC106316340 LOC106322685 LOC106295007 LOC106337884 LOC106318231 LOC106318477 LOC106335297 LOC106304264 LOC106327564 LOC106344660 LOC106319877 LOC106311782 LOC106307016 LOC106331983 LOC106318189 LOC106343123 LOC106322488 LOC106294640 LOC106294792
LOC106311250 LOC106319087 LOC106300876 LOC106300494 LOC106313022 LOC106342068 LOC106318648 LOC106327365 LOC106304032 LOC106308629 LOC106300797 LOC106315918 LOC106301444 LOC106329776 LOC106315608 LOC106318228 TRNAL-UAA LOC106309939 LOC106318125 LOC106343794 LOC106334686 LOC106342902 LOC106295081 LOC106295128 LOC106325740
LOC106310092 LOC106300387 LOC106317176 LOC106317913 LOC106302101 LOC106327761 LOC106312262 LOC106337720 LOC106318897 LOC106323157 LOC106318954 LOC106297908 LOC106306208 LOC106324707 LOC106318117 LOC106322764 LOC106327945 LOC106329991 LOC106326126 LOC106295502 LOC106292181 LOC106334898 LOC106312637 LOC106324259 LOC106332724
LOC106335018 LOC106340682 LOC106313267 LOC106306121 LOC106327745 LOC106309667 LOC106327955 LOC106295520 LOC106310930 LOC106337295 LOC106315878 LOC106308021 LOC106321233 LOC106342015 LOC106312655 LOC106292473 LOC106309669 LOC106294927 LOC106315458 LOC106312201 LOC106312606 LOC106339047 LOC106301620 LOC106339394 LOC106314015
LOC106305624 LOC106342979 LOC106339677 LOC106344058 LOC106335361 LOC106341904 LOC106313759 LOC106316249 LOC106306629 LOC106300230 LOC106311688 LOC106325417 LOC106326342 LOC106322534 LOC106337416 LOC106298566 LOC106334195 LOC106335533 LOC106334793 LOC106323117 LOC106337325 LOC106309284 LOC106315744 LOC106329913 LOC106300589
LOC106335234 LOC106315181 LOC106306064 LOC106297083 LOC106292528 LOC106304641 LOC106338640 LOC106292548 LOC106315633 LOC106296415 LOC106329367 LOC106333329 LOC106329615 LOC106311723 LOC106319813 LOC106294317 LOC106298237 LOC106313008 LOC106343588 LOC106329080 LOC106327335 LOC106317381 LOC106293872 LOC106331814 LOC106296518
LOC106334803 LOC106306669 LOC106319764 LOC106296106 LOC106340068 LOC106317724 LOC106299530 LOC106332433 LOC106318100 LOC106330007 LOC106293461 LOC106328438 LOC106335470 LOC106313704 LOC106318914 LOC106316163 LOC106299164 LOC106341201 LOC106301891 LOC106331884 LOC106328162 LOC106314281 LOC106298407 LOC106333835 LOC106322445
LOC106342510 LOC106302227 LOC106333226 LOC106293659 LOC106340175 LOC106319258 LOC106335726 LOC106306595 LOC106301349 LOC106342190 LOC106343136 LOC106324550 LOC106299572 LOC106313108 LOC106344998 LOC106298477 LOC106313258 LOC106298474 LOC106316126 LOC106340936 LOC106318099 LOC106337613 LOC106305626 LOC106297545 LOC106326369
LOC106299905 LOC106312931 LOC106306364 LOC106298690 LOC106295646 LOC106342064 LOC106305813 LOC106312834 LOC106306214 LOC106305092 LOC106334347 LOC106318994 LOC106299884 LOC106298573 LOC106331539 LOC106322634 LOC106294521 LOC106326148 LOC106335613 LOC106342531 LOC106295513 LOC106308513 LOC106343637 LOC106299790 LOC106295875
LOC106316860 LOC106294587 LOC106320090 LOC106299883 LOC106343509 LOC106318770 LOC106344878 LOC106301921 LOC106301942 LOC106335122 LOC106312378 LOC106326494 LOC106292675 LOC106341405 LOC106327762 LOC106327610 LOC106344456 LOC106308811 LOC106300455 LOC106317027 LOC106337350 LOC106344957 LOC106309344 LOC106295760 LOC106324633
LOC106331385 LOC106323962 LOC106293150 LOC106330452 LOC106299217 TRNAI-AAU LOC106313974 LOC106306321 LOC106328011 LOC106328406 LOC106306929 LOC106338115 LOC106333730 LOC106316205 orf116 LOC106315569 LOC106308911 LOC106307957 LOC106294678 LOC106307948 LOC106318953 LOC106341093 LOC106324347 LOC106322536 LOC106293184
LOC106306322 LOC106329683 LOC106322871 LOC106318021 LOC106299506 LOC106336175 LOC106294755 LOC106304957 LOC106328320 LOC106322928 LOC106341960 LOC106300740 LOC106331506 LOC106298856 LOC106331547 LOC106305902 LOC106319316 LOC106313521 LOC106292871 TRNAT-AGU LOC106307003 LOC106327295 LOC106315351 LOC106319515 LOC106311561
LOC106321150 LOC106336158 LOC106334552 LOC106342738 LOC106292445 LOC106296775 LOC106300037 LOC106327523 LOC106335477 LOC106306585 LOC106319575 LOC106315507 LOC106328178 LOC106329696 LOC106337583 LOC106307143 LOC106342383 LOC106339435 LOC106300448 LOC106312888 LOC106304301 LOC106302016 LOC106294870 LOC106331595 LOC106344967
LOC106318104 LOC106335280 LOC106293648 LOC106300423 LOC106334578 LOC106305779 LOC106336061 LOC106327465 LOC106312984 LOC106337326 LOC106313729 LOC106296508 LOC106334965 LOC106337271 LOC106333573 LOC106329176 LOC106341565 LOC106325907 LOC106335841 LOC106319280 LOC106315884 LOC106312817 LOC106334453 LOC106311411 LOC106307165
LOC106334225 LOC106303752 LOC106343915 LOC106295244 LOC106312511 LOC106326064 LOC106339392 LOC106296983 TRNAT-UGU LOC106311764 LOC106342730 LOC106315869 LOC106318072 LOC106324257 LOC106310126 LOC106335128 LOC106337901 LOC106319266 LOC106329360 LOC106317371 LOC106312536 LOC106303732 LOC106307039 LOC106325051 LOC106302285
